L-lysine degradation via saccharopine pathway in Dufourea novaeangliae

Class: Amino-acid degradation. Proteins placed by automatic annotation (unreviewed entries).

Other members. Genes: WN55_05359 (A0A154PN20)
